Pathway: Glycerolipid metabolism - Virgibacillus natechei
KEGG pathway vnt00561
Organism: Virgibacillus natechei (Prokaryotes > Bacteria > Bacilli > Virgibacillus)
Genes are placed on KEGG's reference pathway by orthology. The organism may not use every step.
Only part of this genome's gene assignments is listed here.
Class: Metabolism > Lipid metabolism

Reactions:
  Glycerol => sn-Glycerol 3-phosphate. ATP + Glycerol <=> ADP + sn-Glycerol 3-phosphate (R00847, EC 2.7.1.30). Catalysed by glycerol kinase: glpK (OLD84_14015).
  Acyl phosphate + sn-Glycerol 3-phosphate => 1-Acyl-sn-glycerol 3-phosphate. Acyl phosphate + sn-Glycerol 3-phosphate <=> 1-Acyl-sn-glycerol 3-phosphate + Orthophosphate (R12241, EC 2.3.1.275). Catalysed by acyl phosphate:glycerol-3-phosphate acyltransferase: plsY (OLD84_09805), plsY (OLD84_18180).
  D-Glyceraldehyde <=> D-Glycerate. D-Glyceraldehyde + NAD+ + H2O <=> D-Glycerate + NADH + H+ (R01752, EC 1.2.1.3). Catalysed by aldehyde dehydrogenase (NAD+): OLD84_03960, OLD84_06330, OLD84_10530, OLD84_14505, OLD84_14630.
  D-Glycerate => 2-Phospho-D-glycerate. D-Glycerate + ATP <=> 2-Phospho-D-glycerate + ADP (R08572, EC 2.7.1.165). Catalysed by glycerate 2-kinase: OLD84_16045, OLD84_18485.
  Glycerol <=> D-Glyceraldehyde. Glycerol + NADP+ <=> D-Glyceraldehyde + NADPH + H+ (R01041, EC 1.1.1.2). Catalysed by alcohol dehydrogenase (NADP+): OLD84_03800.
  Acyl-[acyl-carrier protein] => Acyl phosphate. Acyl-[acyl-carrier protein] + Orthophosphate <=> Acyl phosphate + Acyl-carrier protein (R12240, EC 2.3.1.274). Catalysed by phosphate acyltransferase: plsX (OLD84_08855).
